Organism: Carica papaya
Source: MapMan bin assignment (PLAZA 5.0)

Genes assigned to this bin (1):
- Cpa.g.sc5.189

MapMan bin: Lipid metabolism > lipid degradation > triacylglycerol lipase activities > diacyl-/triacylglycerol lipase activities > lipase (Patatin/SDP)
Identifier: 5.7.1.2.1
Parent bin: Lipid metabolism > lipid degradation > triacylglycerol lipase activities > diacyl-/triacylglycerol lipase activities
